L-threonine biosynthesis in Chengkuizengella marina

Class: Amino-acid biosynthesis. Proteins placed by automatic annotation (unreviewed entries).

Sub-pathway: L-threonine from L-aspartate
Step 1 of 5: aspartate kinase (EC 2.7.2.4). Genes: ERL59_01045 (A0A6N9Q0P5), dapG (ERL59_00350, A0A6N9Q1G0)
  L-aspartate + ATP = 4-phospho-L-aspartate + ADP [RHEA:23776]
Step 2 of 5: aspartate-semialdehyde dehydrogenase (EC 1.2.1.11). Genes: asd (ERL59_00345, A0A6N9PWP2)
  L-aspartate 4-semialdehyde + phosphate + NADP(+) = 4-phospho-L-aspartate + NADPH + H(+) [RHEA:24284]
Step 3 of 5: homoserine dehydrogenase (EC 1.1.1.3). Genes: ERL59_12430 (A0A6N9Q561)
  L-homoserine + NADP(+) = L-aspartate 4-semialdehyde + NADPH + H(+) [RHEA:15761]
Step 4 of 5: homoserine kinase (EC 2.7.1.39). Genes: thrB (ERL59_12420, A0A6N9Q4M1)
  L-homoserine + ATP = O-phospho-L-homoserine + ADP + H(+) [RHEA:13985]
Step 5 of 5: threonine synthase (EC 4.2.3.1). Genes: ERL59_12425 (A0A6N9Q4R7)
  O-phospho-L-homoserine + H2O = L-threonine + phosphate [RHEA:10840]
